Organism: Homo sapiens
Evidence: text mining, prediction, high-throughput screens or automatic expansion of pathway diagrams; not curated as such by hand

Text-mined or predicted regulation:
Transcription factors without a cited paper, each regulates transcription of [this gene product]: CTCF, EGR1, ETS1, GATA3, HNF4A, MITF, STAT1, TFAP2C [PAZAR, DoRothEA confidence D]; EBF1 [ENCODE-proximal]

Target: GSTM4
Identifier: Q03013
Protein name: Glutathione S-transferase Mu 4